N-acetylneuraminate degradation in Chroogloeocystis siderophila 5.2 s.c.1

Class: Amino-sugar metabolism. Proteins placed by automatic annotation (unreviewed entries).

Sub-pathway: D-fructose 6-phosphate from N-acetylneuraminate
Step 3 of 5: N-acylglucosamine-6-phosphate 2-epimerase (EC 5.1.3.9). Genes: nanE (NIES1031_00250, A0A1U7HZQ2)
  an N-acyl-D-glucosamine 6-phosphate = an N-acyl-D-mannosamine 6-phosphate [RHEA:23932]
